Organism: Linum usitatissimum
Source: PlantRegMap
Method: promoter motif matches that lie in conserved elements or pass the FunTFBS conservation filter

Targets with a functional binding site (FunTFBS) (14):
Lus10009865.g, Lus10029345.g, Lus10040763.g, Lus10035011.g, Lus10009697.g, Lus10022245.g, Lus10023740.g, Lus10021131.g, Lus10021919.g, Lus10009155.g, Lus10007728.g, Lus10040278.g, Lus10022064.g, Lus10041440.g

Regulon: Lus10008988.g targets
